Phosphotransferase system (PTS) - Vibrio natriegens
KEGG pathway vna02060
Organism: Vibrio natriegens (Prokaryotes > Bacteria > other Gammaproteobacteria > Vibrio)
The steps and any description are KEGG's general ones. This genome's genes are matched to them by orthology.
Only part of this genome's gene assignments is listed here.
Class: Environmental Information Processing > Membrane transport

The phosphoenolpyruvate (PEP)-dependent phosphotransferase system (PTS) is a major mechanism used by bacteria for uptake of carbohydrates, particularly hexoses, hexitols, and disaccharides, where the source of energy is from PEP. The PTS consists of two general components, enzyme I (EI) and histidine phosphocarrier protein (HPr), and of membrane-bound sugar specific permeases (enzymes II). Each enzyme II (EII) complex consists of one or two hydrophobic integral membrane domains (domains C and D) and two hydrophilic domains (domains A and B). EII complexes may exist as distinct proteins or as a single multidomain protein. The PTS catalyzes the uptake of carbohydrates and their conversion into their respective phosphoesters during transport. There are four successive phosphoryl transfers in the PTS. Initial autophosphorylation of EI, using PEP as a substrate, is followed by transfer of the phosphoryl group from EI to HPr. EIIA catalyzes the self-phosphoryl transfer from HPr after which the phosphoryl group is transferred to histidine or cysteine residues of EIIB. The sugar is transported through the membrane-bound EIIC and is phosphorylated by the appropriate sugar-specific EIIB.

[Interactions and regulation (reference wiring, genes placed by orthology)]
* PN96_09520 [ptsI] activates PN96_09515 [ptsH] by phosphorylation.
* PN96_09515 [ptsH] activates the complex of PN96_09525 [crr] + PN96_03555 [ptsG], PN96_09360 [nagE]/PN96_13190 [nagE], PN96_09525 [crr], PN96_11535 [scrA]/PN96_15690 [scrA], PN96_06540 [bglF]/PN96_17685 [bglF]/PN96_19455 [bglF], the complex of PN96_09970 [treB] + PN96_09525 [crr], PN96_11515 [mtlA] and PN96_03545 [ptsG] by phosphorylation.
* The complex of PN96_09525 [crr] + PN96_03555 [ptsG] is linked to D-Glucose 6-phosphate (relation type not given).
* PN96_03545 [ptsG] is linked to D-Glucose 6-phosphate (relation type not given).
* PN96_09360 [nagE]/PN96_13190 [nagE] is linked to N-Acetyl-D-glucosamine 6-phosphate (relation type not given).
* PN96_09525 [crr] is linked to Maltose 6'-phosphate/D-Glucose 6-phosphate (relation type not given).
* PN96_06540 [bglF]/PN96_17685 [bglF]/PN96_19455 [bglF] is linked to Arbutin 6-phosphate/Salicin 6-phosphate (relation type not given).
* PN96_11535 [scrA]/PN96_15690 [scrA] is linked to Sucrose 6-phosphate (relation type not given).
* PN96_09525 [crr] is linked to Arbutin 6-phosphate/Salicin 6-phosphate/6-Phospho-beta-D-glucosyl-(1,4)-D-glucose (relation type not given).
* PN96_09525 [crr] is linked to N-Acetylmuramic acid 6-phosphate (relation type not given).
* The complex of PN96_09970 [treB] + PN96_09525 [crr] is linked to alpha,alpha'-Trehalose 6-phosphate (relation type not given).
* PN96_11515 [mtlA] is linked to D-Mannitol 1-phosphate (relation type not given).
* PN96_09520 [ptsI] activates PN96_20905 [fruB]/PN96_09515 [ptsH] by phosphorylation.
* PN96_20905 [fruB]/PN96_09515 [ptsH] activates PN96_20915 [fruA] by phosphorylation.
* D-Glucose is linked to the complex of PN96_09525 [crr] + PN96_03555 [ptsG] (relation type not given).
* fruK is linked to beta-D-Fructose 1,6-bisphosphate (relation type not given).
* N-Acetyl-D-glucosamine is linked to PN96_09360 [nagE]/PN96_13190 [nagE] (relation type not given).
* Maltose/D-Glucose is linked to PN96_09525 [crr] (relation type not given).
* D-Glucose/D-Glucoside is linked to PN96_03545 [ptsG] (relation type not given).
* PN96_10930 [ptsP] activates PN96_00470 [ptsO] by phosphorylation.
* PN96_00470 [ptsO] activates PN96_00480 [ptsN] by phosphorylation.
* Sucrose is linked to PN96_11535 [scrA]/PN96_15690 [scrA] (relation type not given).
* Arbutin/Salicin is linked to PN96_06540 [bglF]/PN96_17685 [bglF]/PN96_19455 [bglF] (relation type not given).
* Arbutin/Salicin/Cellobiose is linked to PN96_09525 [crr] (relation type not given).
* Nitrogen is linked to PN96_00480 [ptsN] (relation type not given).
* alpha,alpha-Trehalose is linked to the complex of PN96_09970 [treB] + PN96_09525 [crr] (relation type not given).
* N-Acetylmuramate is linked to PN96_09525 [crr] (relation type not given).
* Mannitol is linked to PN96_11515 [mtlA] (relation type not given).

[Genes]
* fruK (PN96_20910): 1-phosphofructokinase [K00882; EC 2.7.1.56]
* PN96_06540: PTS family porter, EIIC [K02757; EC 2.7.1.-]
* PN96_17685: PTS beta-glucoside transporter subunit IIABC [K02757; EC 2.7.1.-]
* PN96_19455: PTS beta-glucoside transporter subunit IIA [K02757; EC 2.7.1.-]
* PN96_20915: PTS fructose transporter subunit IIBC [K02770; EC 2.7.1.202]
* PN96_09525: PTS system glucose-specific transporter subunit IIA [K02777; EC 2.7.1.-]
* PN96_03555: PTS glucose transporter subunit IIBC [K02779; EC 2.7.1.199]
* PN96_09515: PTS sugar transporter [K02784]
* PN96_11515: PTS system mannitol-specific transporter subunit IICBA [K02800; EC 2.7.1.197]
* PN96_09360: PTS N-acetylmuramic acid transporter subunit IIBC [K02804; EC 2.7.1.193]
* PN96_13190: PTS glucose transporter subunit IIBC [K02804; EC 2.7.1.193]
* PN96_00480: PTS sugar transporter [K02806; EC 2.7.1.-]
* PN96_11535: PTS sugar transporter subunit IIA [K02810; EC 2.7.1.211]
* PN96_15690: PTS system trehalose-specific transporter subunits IIBC [K02810; EC 2.7.1.211]
* PN96_09970: PTS system trehalose(maltose)-specific transporter subunits IIBC [K02819; EC 2.7.1.201]
* PN96_09520: phosphoenolpyruvate-protein phosphotransferase [K08483; EC 2.7.3.9]
* PN96_10930: phosphoenolpyruvate-protein phosphotransferase [K08484; EC 2.7.3.9]
* PN96_00470: phosphate ABC transporter permease [K08485]
* PN96_20905: bifunctional PTS system fructose-specific transporter subunit IIA/HPr protein [K11183; EC 2.7.1.202]
* PN96_03545: PTS mannose transporter subunit IIB [K20118; EC 2.7.1.199]
